Urea degradation in Streptomyces paludis

Class: Nitrogen metabolism. Proteins placed by automatic annotation (unreviewed entries).

Sub-pathway: CO(2) and NH(3) from urea (urease route)
Step 1 of 1: urease (EC 3.5.1.5). Genes: ureC (DVK44_02010, A0A345HIX7), ureB (DVK44_02015, A0A345HIX8), ureA (DVK44_02020, A0A345HIX9)
  urea + 2 H2O + H(+) = hydrogencarbonate + 2 NH4(+) [RHEA:20557]
